Organism: Daphnia magna. Proteins placed by automatic annotation (unreviewed entries).

Member: alpha-1,3-mannosyl-glycoprotein 2-beta-N-acetylglucosaminyltransferase (EC 2.4.1.101). Genes: EOG090X06K9 (A0A0P5H7U1), APZ42_011046 (A0A0P5VDN0), APZ42_026390 (A0A0P5Y2Z2)
  N(4)-(alpha-D-Man-(1->3)-[alpha-D-Man-(1->3)-[alpha-D-Man-(1->6)]-alpha-D-Man-(1->6)]-beta-D-Man-(1->4)-beta-D-GlcNAc-(1->4)-beta-D-GlcNAc)-L-asparaginyl-[protein] (N-glucan mannose isomer 5A1,2) + UDP-N-acetyl-alpha-D-glucosamine = N(4)-{beta-D-GlcNAc-(1->2)-alpha-D-Man-(1->3)-[alpha-D-Man-(1->3)-[alpha-D-Man-(1->6)]-alpha-D-Man-(1->6)]-beta-D-Man-(1->4)-beta-D-GlcNAc-(1->4)-beta-D-GlcNAc}-L-asparaginyl-[protein] + UDP + H(+) [RHEA:11456]
Member: glycoprotein 6-alpha-L-fucosyltransferase (EC 2.4.1.68). Genes: APZ42_033477 (A0A164L1R6), EOG090X03KK (A0A4Y7MG09)
  N(4)-{beta-D-GlcNAc-(1->2)-alpha-D-Man-(1->3)-[beta-D-GlcNAc-(1->2)-alpha-D-Man-(1->6)]-beta-D-Man-(1->4)-beta-D-GlcNAc-(1->4)-beta-D-GlcNAc}-L-asparaginyl-[protein] + GDP-beta-L-fucose = an N(4)-{beta-D-GlcNAc-(1->2)-alpha-D-Man-(1->3)-[beta-D-GlcNAc-(1->2)-alpha-D-Man-(1->6)]-beta-D-Man-(1->4)-beta-D-GlcNAc-(1->4)-[alpha-L-Fuc-(1->6)]-beta-D-GlcNAc}-L-asparaginyl-[protein] + GDP + H(+) [RHEA:12985]
Member: UDP-N-acetylglucosamine--dolichyl-phosphate N-acetylglucosaminephosphotransferase (EC 2.7.8.15). Genes: APZ42_028291 (A0A0P5TBG8), EOG090X07N9 (A0A4Y7MKS6)
  a di-trans,poly-cis-dolichyl phosphate + UDP-N-acetyl-alpha-D-glucosamine = an N-acetyl-alpha-D-glucosaminyl-diphospho-di-trans,poly-cis-dolichol + UMP [RHEA:13289]
Member: dolichyldiphosphatase (EC 3.6.1.43). Genes: APZ42_032659 (A0A164LRQ9)
  a di-trans,poly-cis-dolichyl diphosphate + H2O = a di-trans,poly-cis-dolichyl phosphate + phosphate + H(+) [RHEA:14385]
Member: dolichyl-phosphate-mannose--protein mannosyltransferase (EC 2.4.1.109). Genes: APZ42_014475 (A0A0P5HFP5), APZ42_023715 (A0A162DGU6), APZ42_029695 (A0A164PDS0), APZ42_029567 (A0A164PQ75)
  a di-trans,poly-cis-dolichyl beta-D-mannosyl phosphate + L-seryl-[protein] = 3-O-(alpha-D-mannosyl)-L-seryl-[protein] + a di-trans,poly-cis-dolichyl phosphate + H(+) [RHEA:17377]
  a di-trans,poly-cis-dolichyl beta-D-mannosyl phosphate + L-threonyl-[protein] = 3-O-(alpha-D-mannosyl)-L-threonyl-[protein] + a di-trans,poly-cis-dolichyl phosphate + H(+) [RHEA:53396]
Member: dolichyl-phosphate beta-D-mannosyltransferase (EC 2.4.1.83). Genes: APZ42_015354 (A0A0P4XHM2), EOG090X0B9X (A0A4Y7MDB0)
  a di-trans,poly-cis-dolichyl phosphate + GDP-alpha-D-mannose = a di-trans,poly-cis-dolichyl beta-D-mannosyl phosphate + GDP [RHEA:21184]
Member: dolichyl-diphosphooligosaccharide--protein glycotransferase (EC 2.4.99.18). Genes: APZ42_015494 (A0A0P6CDI1), APZ42_010988 (A0A162T499)
  a di-trans,poly-cis-dolichyl diphosphooligosaccharide + L-asparaginyl-[protein] = N(4)-(oligosaccharide-(1->4)-N-acetyl-beta-D-glucosaminyl-(1->4)-N-acetyl-beta-D-glucosaminyl)-L-asparaginyl-[protein] + a di-trans,poly-cis-dolichyl diphosphate + H(+) [RHEA:22980]
Member: galactosylgalactosylxylosylprotein 3-beta-glucuronosyltransferase (EC 2.4.1.135). Genes: APZ42_016713 (A0A0P5AQE3), APZ42_030357 (A0A0P5B0I5), APZ42_021979 (A0A0P5GEF0)
  3-O-(beta-D-galactosyl-(1->3)-beta-D-galactosyl-(1->4)-beta-D-xylosyl)-L-seryl-[protein] + UDP-alpha-D-glucuronate = 3-O-(beta-D-GlcA-(1->3)-beta-D-Gal-(1->3)-beta-D-Gal-(1->4)-beta-D-Xyl)-L-seryl-[protein] + UDP + H(+) [RHEA:24168]
Member: GDP-Man:Man1GlcNAc2-PP-dolichol alpha-1,3-mannosyltransferase (EC 2.4.1.132); GDP-Man:Man2GlcNAc2-PP-dolichol alpha-1,6-mannosyltransferase (EC 2.4.1.257). Genes: APZ42_024552 (A0A0N7ZGS9), EOG090X069M (A0A4Y7MDU1)
  a beta-D-Man-(1->4)-beta-D-GlcNAc-(1->4)-alpha-D-GlcNAc-diphospho-di-trans,poly-cis-dolichol + GDP-alpha-D-mannose = an alpha-D-Man-(1->3)-beta-D-Man-(1->4)-beta-D-GlcNAc-(1->4)-alpha-D-GlcNAc-diphospho-di-trans,poly-cis-dolichol + GDP + H(+) [RHEA:29515]
  an alpha-D-Man-(1->3)-beta-D-Man-(1->4)-beta-D-GlcNAc-(1->4)-alpha-D-GlcNAc-diphospho-di-trans,poly-cis-dolichol + GDP-alpha-D-mannose = an alpha-D-Man-(1->3)-[alpha-D-Man-(1->6)]-beta-D-Man-(1->4)-beta-D-GlcNAc-(1->4)-alpha-D-GlcNAc-diphospho-di-trans,poly-cis-dolichol + GDP + H(+) [RHEA:29519]
Member: GDP-Man:Man2GlcNAc2-PP-dolichol alpha-1,6-mannosyltransferase (EC 2.4.1.257); GDP-Man:Man1GlcNAc2-PP-dolichol alpha-1,3-mannosyltransferase (EC 2.4.1.132). Genes: EOG090X069M (A0A4Y7MQI5)
  an alpha-D-Man-(1->3)-beta-D-Man-(1->4)-beta-D-GlcNAc-(1->4)-alpha-D-GlcNAc-diphospho-di-trans,poly-cis-dolichol + GDP-alpha-D-mannose = an alpha-D-Man-(1->3)-[alpha-D-Man-(1->6)]-beta-D-Man-(1->4)-beta-D-GlcNAc-(1->4)-alpha-D-GlcNAc-diphospho-di-trans,poly-cis-dolichol + GDP + H(+) [RHEA:29519]
  a beta-D-Man-(1->4)-beta-D-GlcNAc-(1->4)-alpha-D-GlcNAc-diphospho-di-trans,poly-cis-dolichol + GDP-alpha-D-mannose = an alpha-D-Man-(1->3)-beta-D-Man-(1->4)-beta-D-GlcNAc-(1->4)-alpha-D-GlcNAc-diphospho-di-trans,poly-cis-dolichol + GDP + H(+) [RHEA:29515]
Member: GDP-Man:Man3GlcNAc2-PP-dolichol alpha-1,2-mannosyltransferase (EC 2.4.1.131). Genes: APZ42_019235 (A0A0P6H904)
  an alpha-D-Man-(1->3)-[alpha-D-Man-(1->6)]-beta-D-Man-(1->4)-beta-D-GlcNAc-(1->4)-alpha-D-GlcNAc-diphospho-di-trans,poly-cis-dolichol + 2 GDP-alpha-D-mannose = an alpha-D-Man-(1->2)-alpha-D-Man-(1->2)-alpha-D-Man-(1->3)-[alpha-D-Man-(1->6)]-beta-D-Man-(1->4)-beta-D-GlcNAc-(1->4)-alpha-D-GlcNAc-diphospho-di-trans,poly-cis-dolichol + 2 GDP + 2 H(+) [RHEA:29523]
Member: dolichyl-P-Man:Man7GlcNAc2-PP-dolichol alpha-1,6-mannosyltransferase (EC 2.4.1.260). Genes: APZ42_025437 (A0A162DD74), EOG090X04MD (A0A4Y7MCI2)
  an alpha-D-Man-(1->2)-alpha-D-Man-(1->2)-alpha-D-Man-(1->3)-[alpha-D-Man-(1->2)-alpha-D-Man-(1->3)-alpha-D-Man-(1->6)]-beta-D-Man-(1->4)-beta-D-GlcNAc-(1->4)-alpha-D-GlcNAc-diphospho-di-trans,poly-cis-dolichol + a di-trans,poly-cis-dolichyl beta-D-mannosyl phosphate = an alpha-D-Man-(1->2)-alpha-D-Man-(1->2)-alpha-D-Man-(1->3)-[alpha-D-Man-(1->2)-alpha-D-Man-(1->3)-[alpha-D-Man-(1->6)]-alpha-D-Man-(1->6)]-beta-D-Man-(1->4)-beta-D-GlcNAc-(1->4)-alpha-D-GlcNAc-diphospho-di-trans,poly-cis-dolichol + a di-trans,poly-cis-dolichyl phosphate + H(+) [RHEA:29535]
Member. Genes: APZ42_015198 (A0A162P9A4)
  3-O-[beta-D-Xyl-(1->4)-Rib-ol-P-Rib-ol-P-3-beta-D-GalNAc-(1->3)-beta-D-GlcNAc-(1->4)-(O-6-P-alpha-D-Man)]-Thr-[protein] + UDP-alpha-D-glucuronate = 3-O-[beta-D-GlcA-(1->3)-beta-D-Xyl-(1->4)-Rib-ol-P-Rib-ol-P-3-beta-D-GalNAc-(1->3)-beta-D-GlcNAc-(1->4)-(O-6-P-alpha-D-Man)]-Thr-[protein] + UDP + H(+) [RHEA:46860]
Member: polypeptide N-acetylgalactosaminyltransferase (EC 2.4.1.41). Genes: APZ42_029900 (A0A0N8BND7), APZ42_026047 (A0A0P5XMD0), APZ42_016543 (A0A165AHH1)
  L-threonyl-[protein] + UDP-N-acetyl-alpha-D-galactosamine = a 3-O-[N-acetyl-alpha-D-galactosaminyl]-L-threonyl-[protein] + UDP + H(+) [RHEA:52424]
  L-seryl-[protein] + UDP-N-acetyl-alpha-D-galactosamine = a 3-O-[N-acetyl-alpha-D-galactosaminyl]-L-seryl-[protein] + UDP + H(+) [RHEA:23956]
Member: ditrans,polycis-polyprenyl diphosphate synthase [(2E,6E)-farnesyl diphosphate specific] (EC 2.5.1.87). Genes: APZ42_011829 (A0A0P6IP66)
  n isopentenyl diphosphate + (2E,6E)-farnesyl diphosphate = a di-trans,poly-cis-polyprenyl diphosphate + n diphosphate [RHEA:53008]
Member: dolichyl-phosphate-mannose--protein mannosyltransferase (EC 2.4.1.109). Genes: APZ42_023710 (A0A0P5U0B2), APZ42_025690 (A0A162EEP7), APZ42_023704 (A0A164UR08), APZ42_021215 (A0A164WUZ2), APZ42_020231 (A0A164Y413), APZ42_016505 (A0A165AGP1)
  a di-trans,poly-cis-dolichyl beta-D-mannosyl phosphate + L-threonyl-[protein] = 3-O-(alpha-D-mannosyl)-L-threonyl-[protein] + a di-trans,poly-cis-dolichyl phosphate + H(+) [RHEA:53396]
  a di-trans,poly-cis-dolichyl beta-D-mannosyl phosphate + L-seryl-[protein] = 3-O-(alpha-D-mannosyl)-L-seryl-[protein] + a di-trans,poly-cis-dolichyl phosphate + H(+) [RHEA:17377]
Member. Genes: APZ42_024577 (A0A0P5YC41)
  N(4)-(alpha-D-Man-(1->2)-alpha-D-Man-(1->2)-alpha-D-Man-(1->3)-[alpha-D-Man-(1->2)-alpha-D-Man-(1->3)-[alpha-D-Man-(1->2)-alpha-D-Man-(1->6)]-alpha-D-Man-(1->6)]-beta-D-Man-(1->4)-beta-D-GlcNAc-(1->4)-beta-D-GlcNAc)-L-asparaginyl-[protein] (N-glucan mannose isomer 9A1,2,3B1,2,3) + UDP-alpha-D-glucose = N(4)-(alpha-D-Glc-(1->3)-alpha-D-Man-(1->2)-alpha-D-Man-(1->2)-alpha-D-Man-(1->3)-[alpha-D-Man-(1->2)-alpha-D-Man-(1->3)-[alpha-D-Man-(1->2)-alpha-D-Man-(1->6)]-alpha-D-Man-(1->6)]-beta-D-Man-(1->4)-beta-D-GlcNAc-(1->4)-beta-D-GlcNAc)-L-asparaginyl-[protein] + UDP + H(+) [RHEA:61304]
Member: peptide-O-fucosyltransferase (EC 2.4.1.221). Genes: EOG090X02RM (A0A4Y7MEB2)
  L-seryl-[protein] + GDP-beta-L-fucose = 3-O-(alpha-L-fucosyl)-L-seryl-[protein] + GDP + H(+) [RHEA:63644]
  L-threonyl-[protein] + GDP-beta-L-fucose = 3-O-(alpha-L-fucosyl)-L-threonyl-[protein] + GDP + H(+) [RHEA:70491]
Member: peptide-O-fucosyltransferase (EC 2.4.1.221). Genes: APZ42_026286 (A0A164SCC2), EOG090X02RM (A0A4Y7MNK2)
  L-threonyl-[protein] + GDP-beta-L-fucose = 3-O-(alpha-L-fucosyl)-L-threonyl-[protein] + GDP + H(+) [RHEA:70491]
  L-seryl-[protein] + GDP-beta-L-fucose = 3-O-(alpha-L-fucosyl)-L-seryl-[protein] + GDP + H(+) [RHEA:63644]
Other members. Genes: D0UQR6, APZ42_034089 (A0A0N8AFV4), APZ42_020072 (A0A0N8CYB3), APZ42_022791 (A0A0N8D2U2), APZ42_020076 (A0A0N8D7Z4), APZ42_020027 (A0A0N8DSS1), APZ42_022815 (A0A0N8DUA2), APZ42_028641 (A0A0P4X2F2), APZ42_029689 (A0A0P4XAH4), APZ42_028199 (A0A0P4ZF64), APZ42_019971 (A0A0P5AIL5), APZ42_026947 (A0A0P5BZ37), APZ42_022880 (A0A0P5CNN6), APZ42_022802 (A0A0P5D1S7), APZ42_016510 (A0A0P5D8G2), EOG090X0KAT (A0A0P5FH78), APZ42_030301 (A0A0P5HTQ7), APZ42_019973 (A0A0P5STE8), APZ42_030993 (A0A0P5STJ6), APZ42_011009 (A0A0P5T2P9), APZ42_030390 (A0A0P5T4A8), APZ42_033012 (A0A0P5TS64), APZ42_021200 (A0A0P5U4R1), APZ42_012105 (A0A0P5V4J3), APZ42_020181 (A0A0P5V886), APZ42_012004 (A0A0P5VJ43), APZ42_021589 (A0A0P5VKZ5), APZ42_020185 (A0A0P5W7D1), APZ42_011008 (A0A0P5WEY8), APZ42_013797 (A0A0P5XZK5), APZ42_023462 (A0A0P5YWP8), APZ42_026324 (A0A0P5YYD2), APZ42_017599 (A0A0P6C564), APZ42_017415 (A0A0P6CFC0), APZ42_016513 (A0A0P6CGF5), APZ42_022810 (A0A0P6CV70), APZ42_021590 (A0A0P6FBT0), APZ42_026454 (A0A0P6H489), APZ42_022761 (A0A162C826), APZ42_022821 (A0A162C878), APZ42_005802 (A0A162D4L3), APZ42_029212 (A0A162D5C7), APZ42_026301 (A0A162EDM1), APZ42_015504 (A0A162PJK0), APZ42_014061 (A0A162Q9R2), APZ42_012208 (A0A162S6Z6), APZ42_011007 (A0A162T3Q4), APZ42_001909 (A0A164IN88), APZ42_000773 (A0A164JE37), APZ42_000495 (A0A164JLF3), APZ42_034582 (A0A164K0H4), APZ42_030161 (A0A164P0A8), APZ42_029213 (A0A164PU84), APZ42_028793 (A0A164QDN2), APZ42_028538 (A0A164QF60), APZ42_027122 (A0A164RAJ1), APZ42_026124 (A0A164SGM0), APZ42_025416 (A0A164T3Y8), APZ42_025364 (A0A164T5C7), APZ42_024822 (A0A164TQH6), APZ42_022282 (A0A164VEH6), APZ42_022645 (A0A164VPG7), APZ42_022766 (A0A164VSX0), APZ42_022764 (A0A164VSX9), APZ42_022819 (A0A164VUH7), APZ42_022803 (A0A164VUN8), APZ42_022805 (A0A164VUW6), APZ42_021502 (A0A164WLU9), APZ42_019819 (A0A164XRN4), APZ42_019926 (A0A164XU70), APZ42_020090 (A0A164XYJ5), APZ42_020071 (A0A164XZ16), APZ42_020139 (A0A164Y152), APZ42_020177 (A0A164Y2Q1), APZ42_019492 (A0A164Y7Y6), APZ42_018710 (A0A164YS43), APZ42_017957 (A0A164ZGH9), APZ42_017138 (A0A164ZNK7), APZ42_017279 (A0A164ZRP8), APZ42_017348 (A0A164ZU34), APZ42_017404 (A0A164ZUU9), APZ42_017391 (A0A164ZUY6), APZ42_016811 (A0A165A5N4), APZ42_016458 (A0A165AFS2), APZ42_016498 (A0A165AGQ5), EOG090X07N9 (A0A4Y7MJI1), EOG090X0B9X (A0A4Y7MP79), EOG090X069M (A0A4Y7MSP5), EOG090X06K9 (A0A4Y7MSQ2), EOG090X03KK (A0A4Y7MTH0), EOG090X04MD (A0A4Y7MTJ7)

Pathway: protein glycosylation (protein modification) in Daphnia magna.
